Pathway: Pinene, camphor and geraniol degradation - Photobacterium damselae subsp. damselae
KEGG pathway pds00907
Organism: Photobacterium damselae subsp. damselae (Prokaryotes > Bacteria > other Gammaproteobacteria > Photobacterium)
The steps and any description are KEGG's general ones. This genome's genes are matched to them by orthology.
Class: Metabolism > Metabolism of terpenoids and polyketides

Reactions
7-Methyl-3-oxo-6-octenoyl-CoA => 5-Methylhex-4-enoyl-CoA. 7-Methyl-3-oxo-6-octenoyl-CoA + CoA <=> 5-Methylhex-4-enoyl-CoA + Acetyl-CoA (R08091, EC 2.3.1.16). Catalysed by acetyl-CoA acyltransferase: CAY62_03740, CAY62_14085.
(2E)-5-Methylhexa-2,4-dienoyl-CoA => 3-Hydroxy-5-methylhex-4-enoyl-CoA. (2E)-5-Methylhexa-2,4-dienoyl-CoA + H2O <=> 3-Hydroxy-5-methylhex-4-enoyl-CoA (R08093, EC 4.2.1.17). Catalysed by 3-hydroxyacyl-CoA dehydrogenase / enoyl-CoA hydratase / 3-hydroxybutyryl-CoA epimerase: CAY62_03745; 3-hydroxyacyl-CoA dehydrogenase / enoyl-CoA hydratase / 3-hydroxybutyryl-CoA epimerase / enoyl-CoA isomerase: CAY62_14080.
3-Hydroxy-5-methylhex-4-enoyl-CoA => 5-Methyl-3-oxo-4-hexenoyl-CoA. 3-Hydroxy-5-methylhex-4-enoyl-CoA + NAD+ <=> 5-Methyl-3-oxo-4-hexenoyl-CoA + NADH + H+ (R08094, EC 1.1.1.35). Catalysed by 3-hydroxyacyl-CoA dehydrogenase / enoyl-CoA hydratase / 3-hydroxybutyryl-CoA epimerase: CAY62_03745; 3-hydroxyacyl-CoA dehydrogenase / enoyl-CoA hydratase / 3-hydroxybutyryl-CoA epimerase / enoyl-CoA isomerase: CAY62_14080.
5-Methyl-3-oxo-4-hexenoyl-CoA => 3-Methylcrotonyl-CoA. 5-Methyl-3-oxo-4-hexenoyl-CoA + CoA <=> 3-Methylcrotonyl-CoA + Acetyl-CoA (R08095, EC 2.3.1.16). Catalysed by acetyl-CoA acyltransferase: CAY62_03740, CAY62_14085.
cis-2-Methyl-5-isopropylhexa-2,5-dienoyl-CoA => 3-Hydroxy-2,6-dimethyl-5-methylene-heptanoyl-CoA. cis-2-Methyl-5-isopropylhexa-2,5-dienoyl-CoA + H2O <=> 3-Hydroxy-2,6-dimethyl-5-methylene-heptanoyl-CoA (R06411, EC 4.2.1.17). Catalysed by 3-hydroxyacyl-CoA dehydrogenase / enoyl-CoA hydratase / 3-hydroxybutyryl-CoA epimerase: CAY62_03745; 3-hydroxyacyl-CoA dehydrogenase / enoyl-CoA hydratase / 3-hydroxybutyryl-CoA epimerase / enoyl-CoA isomerase: CAY62_14080.
trans-2-Methyl-5-isopropylhexa-2,5-dienoyl-CoA => 3-Hydroxy-2,6-dimethyl-5-methylene-heptanoyl-CoA. trans-2-Methyl-5-isopropylhexa-2,5-dienoyl-CoA + H2O <=> 3-Hydroxy-2,6-dimethyl-5-methylene-heptanoyl-CoA (R06412, EC 4.2.1.17). Catalysed by 3-hydroxyacyl-CoA dehydrogenase / enoyl-CoA hydratase / 3-hydroxybutyryl-CoA epimerase: CAY62_03745; 3-hydroxyacyl-CoA dehydrogenase / enoyl-CoA hydratase / 3-hydroxybutyryl-CoA epimerase / enoyl-CoA isomerase: CAY62_14080.
